Organism: Hordeum vulgare
Source: MapMan bin assignment (PLAZA 5.0)

Genes assigned to this bin (6):
Horvu_MOREX_4H01G265600, Horvu_MOREX_5H01G177200, Horvu_MOREX_6H01G383800, Horvu_MOREX_7H01G654700, Horvu_MOREX_3H01G100800, Horvu_MOREX_1H01G211400

MapMan bin: RNA processing > RNA modification > pseudouridylation > tRNA pseudouridine synthase (TruA)
Identifier: 16.5.3.1
Parent bin: RNA processing > RNA modification > pseudouridylation
